(R)-mevalonate biosynthesis in Methanohalobium evestigatum Z-7303

Class: Metabolic intermediate biosynthesis. Proteins placed by automatic annotation (unreviewed entries).

Sub-pathway: (R)-mevalonate from acetyl-CoA
Step 3 of 3: hydroxymethylglutaryl-CoA reductase (NADPH) (EC 1.1.1.34). Genes: Metev_1366 (D7E9F2)
  (R)-mevalonate + 2 NADP(+) + CoA = (3S)-3-hydroxy-3-methylglutaryl-CoA + 2 NADPH + 2 H(+) [RHEA:15989]
